cinnamate esters biosynthesis

Organism: Musa acuminata
Source: BananaCyc enzyme list, placed on PMN pathways by enzyme name (computationally predicted pathway/genome database)

Identifier: PWY-5968
Pathway class: Cinnamate Biosynthesis
Evidence in the reference record: computational

Summary (from the reference record of this pathway):
Fragaria x ananassa fruits accumulate cinnamoyl glucose esters during fruit ripening. These esters may be the precursors of the extensive secondary metabolites that contribute to aroma and flavor of the fully ripe fruits. These glucosides either serves as storage compounds, activated intermediates or as bioactive defense compounds [PMID 17323078]. In Vanilla planifolia cultures, the induction of UDP-glc;trans cinnamic acid glucosyl-transferase happens after 24 hours after being elicited with kinetin [PMID 16668858]. trans-cinnamoyl-β-D-glucoside is an intermediate in the chlorogenic acid biosynthesis of Ipomoea batatas [PMID 6231280].

Reaction steps:
1. UDP-α-D-glucose + trans-cinnamate => UDP + trans-cinnamoyl-β-D-glucoside (EC 2.4.1.177; CINNAMATE-GLUCOSYLTRANSFERASE-RXN)
   enzyme: trans-cinnamate glucosyltransferase, encoded by MA11_G21870, MA06_G28780, MA06_G29080, MA03_G16170, MA03_G31760

Genes (5): MA11_G21870, MA06_G28780, MA06_G29080, MA03_G16170, MA03_G31760
